Wybutosine-tRNA(Phe) biosynthesis in Phalacrocorax carbo

Class: tRNA modification. Proteins placed by automatic annotation (unreviewed entries).

Member: tRNA(Phe) 7-[(3-amino-3-carboxypropyl)-4-demethylwyosine(37)-N(4)]-methyltransferase (EC 2.1.1.282). Genes: N336_08543 (A0A093PLS4)
  4-demethyl-7-[(3S)-3-amino-3-carboxypropyl]wyosine(37) in tRNA(Phe) + S-adenosyl-L-methionine = 7-[(3S)-3-amino-3-carboxypropyl]wyosine(37) in tRNA(Phe) + S-adenosyl-L-homocysteine + H(+) [RHEA:36635]
